Kcnk10
Organism: Mus musculus (translated from human by orthology)
Evidence: text mining, prediction, high-throughput screens or automatic expansion of pathway diagrams; not curated as such by hand
Identifier: Q8BUW1
Protein name: Potassium channel subfamily K member 10

Text-mined or predicted regulation:
Transcription factors without a cited paper, each regulates transcription of Kcnk10: Cebpa, Ctcf, Egr1, Foxa1, Gata3, Sox2, Tfap2c [PAZAR, DoRothEA confidence D]; Meis1 [ReMap, DoRothEA confidence D]